External stimuli response > pathogen > defense mechanisms > defensin activities > defensin (PDF3)
Phyllostachys edulis, MapMan bin assignment (PLAZA 5.0)

Identifier: 26.9.3.2.3
Parent bin: External stimuli response > pathogen > defense mechanisms > defensin activities

Genes assigned to this bin (1):
- PH02Gene08140
